Glycine, serine and threonine metabolism in unclassified Sutterellaceae (metagenomic species pangenome msp_1958)
Subsystem of Gut microbiome atlas model msp_1958, a genome-scale metabolic model of unclassified Sutterellaceae (metagenomic species pangenome msp_1958). It holds 19 reactions.
The model file names no subsystems; reactions are grouped by the subsystem or pathway that their identifiers have in BiGG, VMH, KEGG or MetaCyc, so a group may be only a fragment of its pathway.

- D-Serine → NH3 + Pyruvate in the cytosol. D-serine ammonia-lyase (EC 4.3.1.18), no gene assigned.
- Pyruvate + L-Serine ⇌ L-Alanine + Hydroxypyruvate in the cytosol. L-Serine:pyruvate aminotransferase (EC 2.6.1.51), no gene assigned.
- Glyoxalate + L-Serine ⇌ Glycine + Hydroxypyruvate in the cytosol. L-Serine:glyoxylate aminotransferase (EC 2.6.1.45), no gene assigned.
- 2-Oxoglutarate + Glycine ⇌ L-Glutamate + Glyoxalate in the cytosol. Glycine:2-oxoglutarate aminotransferase (EC 2.6.1.4), no gene assigned.
- 2-Oxoglutarate + phosphoserine ⇌ L-Glutamate + 3-Phosphonooxypyruvate in the cytosol. 3-Phosphoserine:2-oxoglutarate aminotransferase (EC 2.6.1.52), no gene assigned.
- Glycine + Acetaldehyde → L-Threonine in the cytosol. L-Threonine acetaldehyde-lyase (EC 4.1.2.5), no gene assigned.
- H2O + Glycine + 5-10-Methylenetetrahydrofolate ⇌ L-Serine + Tetrahydrofolate in the cytosol. 5,10-Methylenetetrahydrofolate:glycine hydroxymethyltransferase (EC 2.1.2.1), no gene assigned.
- L-Serine → NH3 + Pyruvate in the cytosol. L-serine ammonia-lyase (EC 4.2.1.13, 4.3.1.15, 4.3.1.17, 4.3.1.19), no gene assigned.
- L-Serine + Indoleglycerol phosphate → H2O + L-Tryptophan + Glyceraldehyde3-phosphate in the cytosol. L-Serine hydro-lyase (adding indoleglycerol-phosphate) (EC 4.2.1.20), no gene assigned.
- L-Serine + CDP-diacylglycerol → CMP + H+ + ps_BS in the cytosol. CDPdiacylglycerol:L-serine 3-O-phosphatidyltransferase (EC 2.7.8.8), no gene assigned.
- Glycine + H+ + Lipoylprotein → CO2 + S-Aminomethyldihydrolipoylprotein in the cytosol. glycine:lipoylprotein oxidoreductase (decarboxylating and (EC 1.4.4.2), no gene assigned.
- ATP + L-Aspartate + H+ ⇌ ADP + 4-Phospho-L-aspartate in the cytosol. ATP:L-aspartate 4-phosphotransferase (EC 2.7.2.4), no gene assigned.
- NADP + Phosphate + L-Aspartate4-semialdehyde ⇌ NADPH + 4-Phospho-L-aspartate in the cytosol. L-Aspartate-4-semialdehyde:NADP+ oxidoreductase (phosphorylating) (EC 1.2.1.11), no gene assigned.
- H2O + phosphoserine → Phosphate + L-Serine + H+ in the cytosol. L-O-Phosphoserine phosphohydrolase (EC 3.1.3.3), no gene assigned.
- NADPH + H+ + L-Aspartate4-semialdehyde → NADP + L-Homoserine in the cytosol. L-Homoserine:NADP+ oxidoreductase (EC 1.1.1.3), no gene assigned.
- ATP + L-Homoserine → ADP + O-Phospho-L-homoserine in the cytosol. ATP:L-homoserine O-phosphotransferase (EC 2.7.1.39), no gene assigned.
- H2O + O-Phospho-L-homoserine → Phosphate + H+ + L-Threonine in the cytosol. O-Phospho-L-homoserine phospho-lyase (adding water) (EC 4.2.3.1, 4.2.99.2), no gene assigned.
- L-Allothreonine → Glycine + Acetaldehyde in the cytosol. L-Allothreonine acetaldehyde-lyase (EC 4.1.2.5), no gene assigned.
- NAD + Dihydrolipolprotein ⇌ NADH + H+ + Lipoylprotein in the cytosol. dihydrolipoylprotein:NAD+ oxidoreductase (EC 1.8.1.4), no gene assigned.